Organism: Brassica napus
Source: PlantRegMap
Method: promoter motif matches that lie in conserved elements or pass the FunTFBS conservation filter

Targets with a functional binding site (FunTFBS) (75):
BnaC03g17300D BnaAnng16270D BnaA10g25140D BnaC05g37220D BnaCnng63080D BnaC08g34900D BnaC03g32000D BnaC02g07050D BnaA03g29360D BnaA03g07480D BnaA07g26840D BnaA03g50210D BnaC05g25340D BnaA03g35980D BnaA05g23520D BnaA05g06990D BnaC07g33730D BnaA09g21890D BnaCnng36930D BnaCnng19320D BnaC03g20750D BNAA07G36570D BnaA01g23090D BnaC07g26260D BnaC08g44180D
BnaCnng57150D BnaA08g18800D BnaCnng30020D BnaC09g24140D BnaC03g43330D BnaA07g26980D BnaA03g27020D BnaA03g29370D BnaA02g08400D BnaA07g30070D BNAC09G50070D BnaCnng43090D BnaC07g46250D BnaC04g25130D BnaA09g42610D BnaC05g44580D BnaC05g39600D BnaA01g08620D BnaA07g00460D BnaA03g17270D BnaA10g04270D BnaC03g53020D BnaUnng02290D BnaC02g38170D BnaC02g21350D
BnaC07g11760D BnaA03g06200D BnaC09g52550D BnaC03g41820D BnaC04g51810D BnaCnng34100D BnaC07g20100D BnaC08g35060D BnaC05g04500D BnaA03g37080D BnaC03g07970D BnaA06g18990D BnaC07g38790D BnaA06g30530D BnaA03g31680D BnaA05g25700D BnaC05g21520D BnaA02g23180D BnaA03g42630D BnaAnng18240D BnaA01g23970D BnaA09g10750D BnaA05g30230D BnaA04g20290D BnaA09g42440D

Regulon: BnaA09g18160D targets
